IMP biosynthesis via de novo pathway in Cryobacterium glaciale

Class: Purine metabolism. Proteins placed by automatic annotation (unreviewed entries).

Sub-pathway: IMP from 5-formamido-1-(5-phospho-D-ribosyl)imidazole-4-carboxamide
Step 1 of 1: IMP cyclohydrolase (EC 3.5.4.10); phosphoribosylaminoimidazolecarboxamide formyltransferase (EC 2.1.2.3). Genes: purH (E3O06_08085, A0A4R8UWZ3)
  IMP + H2O = 5-formamido-1-(5-phospho-D-ribosyl)imidazole-4-carboxamide [RHEA:18445]
  (6R)-10-formyltetrahydrofolate + 5-amino-1-(5-phospho-beta-D-ribosyl)imidazole-4-carboxamide = 5-formamido-1-(5-phospho-D-ribosyl)imidazole-4-carboxamide + (6S)-5,6,7,8-tetrahydrofolate [RHEA:22192]

Sub-pathway: N(1)-(5-phospho-D-ribosyl)glycinamide from 5-phospho-alpha-D-ribose 1-diphosphate
Step 1 of 2: amidophosphoribosyltransferase (EC 2.4.2.14). Genes: purF (E3O06_06435, A0A4R8V012)
  5-phospho-beta-D-ribosylamine + L-glutamate + diphosphate = 5-phospho-alpha-D-ribose 1-diphosphate + L-glutamine + H2O [RHEA:14905]
Step 2 of 2: phosphoribosylamine--glycine ligase (EC 6.3.4.13). Genes: purD (E3O06_06410, A0A4R8V0Q7)
  5-phospho-beta-D-ribosylamine + glycine + ATP = N(1)-(5-phospho-beta-D-ribosyl)glycinamide + ADP + phosphate + H(+) [RHEA:17453]

Sub-pathway: N(2)-formyl-N(1)-(5-phospho-D-ribosyl)glycinamide from N(1)-(5-phospho-D-ribosyl)glycinamide (10-formyl THF route)
Step 1 of 1: phosphoribosylglycinamide formyltransferase 1 (EC 2.1.2.2). Genes: purN (E3O06_08080, A0A4R8UZQ9)
  N(1)-(5-phospho-beta-D-ribosyl)glycinamide + (6R)-10-formyltetrahydrofolate = N(2)-formyl-N(1)-(5-phospho-beta-D-ribosyl)glycinamide + (6S)-5,6,7,8-tetrahydrofolate + H(+) [RHEA:15053]

Sub-pathway: 5-amino-1-(5-phospho-D-ribosyl)imidazole from N(2)-formyl-N(1)-(5-phospho-D-ribosyl)glycinamide
Step 1 of 2: phosphoribosylformylglycinamidine synthase (EC 6.3.5.3). Genes: purS (E3O06_06365, A0A4R8UZX5), purL (E3O06_06205, A0A4R8V2N9)
  N(2)-formyl-N(1)-(5-phospho-beta-D-ribosyl)glycinamide + L-glutamine + ATP + H2O = 2-formamido-N(1)-(5-O-phospho-beta-D-ribosyl)acetamidine + L-glutamate + ADP + phosphate + H(+) [RHEA:17129]
Step 1 of 2: phosphoribosylformylglycinamidine synthase (EC 6.3.5.3); glutaminase (EC 3.5.1.2). Genes: purQ (E3O06_06360, A0A4R8V2R8)
  N(2)-formyl-N(1)-(5-phospho-beta-D-ribosyl)glycinamide + L-glutamine + ATP + H2O = 2-formamido-N(1)-(5-O-phospho-beta-D-ribosyl)acetamidine + L-glutamate + ADP + phosphate + H(+) [RHEA:17129]
  L-glutamine + H2O = L-glutamate + NH4(+) [RHEA:15889]
Step 2 of 2: phosphoribosylformylglycinamidine cyclo-ligase (EC 6.3.3.1). Genes: purM (E3O06_06440, A0A4R8V232)
  2-formamido-N(1)-(5-O-phospho-beta-D-ribosyl)acetamidine + ATP = 5-amino-1-(5-phospho-beta-D-ribosyl)imidazole + ADP + phosphate + H(+) [RHEA:23032]

Sub-pathway: 5-amino-1-(5-phospho-D-ribosyl)imidazole-4-carboxylate from 5-amino-1-(5-phospho-D-ribosyl)imidazole (N5-CAIR route)
Step 1 of 2: 5-(carboxyamino)imidazole ribonucleotide synthase (EC 6.3.4.18). Genes: purK (E3O06_14470, A0A4R8USR5)
  5-amino-1-(5-phospho-beta-D-ribosyl)imidazole + hydrogencarbonate + ATP = 5-carboxyamino-1-(5-phospho-D-ribosyl)imidazole + ADP + phosphate + 2 H(+) [RHEA:19317]
Step 2 of 2: 5-(carboxyamino)imidazole ribonucleotide mutase (EC 5.4.99.18). Genes: purE (E3O06_14475, A0A4V3I7S1)
  5-carboxyamino-1-(5-phospho-D-ribosyl)imidazole + H(+) = 5-amino-1-(5-phospho-D-ribosyl)imidazole-4-carboxylate [RHEA:13193]

Sub-pathway: 5-amino-1-(5-phospho-D-ribosyl)imidazole-4-carboxamide from 5-amino-1-(5-phospho-D-ribosyl)imidazole-4-carboxylate
Step 1 of 2: phosphoribosylaminoimidazolesuccinocarboxamide synthase (EC 6.3.2.6). Genes: purC (E3O06_06405, A0A4V3I8L7)
  5-amino-1-(5-phospho-D-ribosyl)imidazole-4-carboxylate + L-aspartate + ATP = (2S)-2-[5-amino-1-(5-phospho-beta-D-ribosyl)imidazole-4-carboxamido]succinate + ADP + phosphate + 2 H(+) [RHEA:22628]

Sub-pathway: formate from 10-formyl-5,6,7,8-tetrahydrofolate
Step 1 of 1: formyltetrahydrofolate deformylase (EC 3.5.1.10). Genes: purU (E3O06_09220, A0A4R8UZD5)
  (6R)-10-formyltetrahydrofolate + H2O = (6S)-5,6,7,8-tetrahydrofolate + formate + H(+) [RHEA:19833]
